Pathway: Butanoate metabolism - Nostoc flagelliforme
KEGG pathway nfl00650
Organism: Nostoc flagelliforme (Prokaryotes > Bacteria > Cyanobacteriota > Nostoc)
Derived from the reference map by orthology, which does not show that the pathway is active here.
Class: Metabolism > Carbohydrate metabolism

Reactions
  Acetyl-CoA <=> Acetoacetyl-CoA. 2 Acetyl-CoA <=> CoA + Acetoacetyl-CoA (R00238, EC 2.3.1.9). Catalysed by acetyl-CoA C-acetyltransferase: COO91_02130.
  Succinate semialdehyde => Succinate. Succinate semialdehyde + NAD+ + H2O <=> Succinate + NADH + H+ (R00713, EC 1.2.1.16). Catalysed by succinate-semialdehyde dehydrogenase / glutarate-semialdehyde dehydrogenase: COO91_07013.
  Succinate semialdehyde => Succinate. Succinate semialdehyde + NADP+ + H2O <=> Succinate + NADPH + H+ (R00714, EC 1.2.1.16, 1.2.1.79). Catalysed by succinate-semialdehyde dehydrogenase / glutarate-semialdehyde dehydrogenase: COO91_07013.
  Succinate <=> Fumarate. Quinone + Succinate <=> Hydroquinone + Fumarate (R02164, EC 1.3.5.1). Catalysed by succinate dehydrogenase flavoprotein subunit: COO91_04673; succinate dehydrogenase iron-sulfur subunit: COO91_02875; succinate dehydrogenase cytochrome b subunit: COO91_06701.
  Pyruvate => (S)-2-Acetolactate. (S)-2-Acetolactate + CO2 <=> 2 Pyruvate (R00226, EC 2.2.1.6). Catalysed by acetolactate synthase I/II/III large subunit: COO91_03172, COO91_07012; acetolactate synthase I/III small subunit: COO91_02511.
  Pyruvate => Acetyl-CoA. 2 Reduced ferredoxin + Acetyl-CoA + CO2 + 2 H+ <=> 2 Oxidized ferredoxin + Pyruvate + CoA (R01196, EC 1.2.7.1). Catalysed by pyruvate-ferredoxin/flavodoxin oxidoreductase: COO91_07557.
  (S)-3-Hydroxybutanoyl-CoA <=> Acetoacetyl-CoA. (S)-3-Hydroxybutanoyl-CoA + NADP+ <=> Acetoacetyl-CoA + NADPH + H+ (R01976, EC 1.1.1.157). Catalysed by 3-hydroxybutyryl-CoA dehydrogenase: COO91_09464.
  (R)-3-Hydroxybutanoyl-CoA <=> Acetoacetyl-CoA. (R)-3-Hydroxybutanoyl-CoA + NADP+ <=> Acetoacetyl-CoA + NADPH + H+ (R01977, EC 1.1.1.36). Catalysed by acetoacetyl-CoA reductase: COO91_02131.
  (R)-3-Hydroxybutanoyl-CoA <=> Poly-beta-hydroxybutyrate. n (R)-3-Hydroxybutanoyl-CoA <=> Poly-beta-hydroxybutyrate + n CoA (R04254, EC 2.3.1.304). Catalysed by poly[(R)-3-hydroxyalkanoate] polymerase subunit PhaC: COO91_02129; poly[(R)-3-hydroxyalkanoate] polymerase subunit PhaE: COO91_02127.
  Maleic acid <=> Fumarate (R01087, EC 5.2.1.1). Catalysed by maleate isomerase: COO91_08527.
